Ectoine biosynthesis in Geomicrobium halophilum

Class: Amine and polyamine biosynthesis. Proteins placed by automatic annotation (unreviewed entries).

Sub-pathway: L-ectoine from L-aspartate 4-semialdehyde
Step 1 of 3: diaminobutyrate--2-oxoglutarate transaminase (EC 2.6.1.76). Genes: HNR44_002644 (A0A841PS79)
  L-2,4-diaminobutanoate + 2-oxoglutarate = L-aspartate 4-semialdehyde + L-glutamate [RHEA:11160]
Step 2 of 3: diaminobutyrate acetyltransferase (EC 2.3.1.178). Genes: ectA (HNR44_002643, A0A841PZV5)
  L-2,4-diaminobutanoate + acetyl-CoA = (2S)-4-acetamido-2-aminobutanoate + CoA + H(+) [RHEA:16901]
Step 3 of 3: ectoine synthase (EC 4.2.1.108). Genes: ectC (HNR44_002645, A0A841Q0D9)
  (2S)-4-acetamido-2-aminobutanoate = L-ectoine + H2O [RHEA:17281]
